C3C5 convertase (2)

Organism: Mus musculus

Subunits:
Complement C4-B (C4b, UniProt Q6NWV8). Non-enzymatic component of C3 and C5 convertases and thus essential for the propagation of the classical complement pathway. Covalently binds to immunoglobulins and immune complexes and enhances the solubilization of immune aggregates and the clearance of IC through CR1 on erythrocytes. Catalyzes the transacylation of the thioester carbonyl group to form ester bonds with carbohydrate antigens (By similarity).
Complement C2 (C2, UniProt O70350), EC 3.4.21.43. Component C2 which is part of the classical pathway of the complement system is cleaved by activated factor C1 into two fragments: C2b and C2a. C2a, a serine protease, then combines with complement factor C4b to generate the C3 or C5 convertase.

Reactions it takes part in:
Complement C2 => C3C5 convertase (2) + Complement C2-B
Complement C2-A + Complement C4-B => C3C5 convertase (2)
Complement C3b + C3C5 convertase (2) => C2a,C3b,C4b Convertase

Regulation:
Complement C4-B activates (+) C3C5 convertase (2)
C3C5 convertase (2) activates (+) Complement C5
C3C5 convertase (2) activates (+) Complement C3